Peptidoglycan biosynthesis in Rhodovulum adriaticum

Class: Cell wall biogenesis. Proteins placed by automatic annotation (unreviewed entries).

Member: D-alanine--D-alanine ligase (EC 6.3.2.4). Genes: ddl (EV656_102257, A0A4R2NXC8)
  2 D-alanine + ATP = D-alanyl-D-alanine + ADP + phosphate + H(+) [RHEA:11224]
Member: UDP-N-acetylmuramate dehydrogenase (EC 1.3.1.98). Genes: murB (EV656_102258, A0A4R2NXY8)
  UDP-N-acetyl-alpha-D-muramate + NADP(+) = UDP-N-acetyl-3-O-(1-carboxyvinyl)-alpha-D-glucosamine + NADPH + H(+) [RHEA:12248]
Member: glutamate racemase (EC 5.1.1.3). Genes: murI (EV656_10383, A0A4R2NUY4)
  L-glutamate = D-glutamate [RHEA:12813]
Member: UDP-N-acetylmuramoyl-L-alanine--D-glutamate ligase (EC 6.3.2.9). Genes: murD (EV656_102269, A0A4V2SM83)
  UDP-N-acetyl-alpha-D-muramoyl-L-alanine + D-glutamate + ATP = UDP-N-acetyl-alpha-D-muramoyl-L-alanyl-D-glutamate + ADP + phosphate + H(+) [RHEA:16429]
Member: UDP-N-acetylglucosamine 1-carboxyvinyltransferase (EC 2.5.1.7). Genes: murA (EV656_102517, A0A4R2NXW5)
  phosphoenolpyruvate + UDP-N-acetyl-alpha-D-glucosamine = UDP-N-acetyl-3-O-(1-carboxyvinyl)-alpha-D-glucosamine + phosphate [RHEA:18681]
Member: UDP-N-acetylmuramate--L-alanine ligase (EC 6.3.2.8). Genes: murC (EV656_102264, A0A4R2NXI2)
  UDP-N-acetyl-alpha-D-muramate + L-alanine + ATP = UDP-N-acetyl-alpha-D-muramoyl-L-alanine + ADP + phosphate + H(+) [RHEA:23372]
Member: UDP-N-acetylmuramoyl-L-alanyl-D-glutamate--2,6-diaminopimelate ligase (EC 6.3.2.13). Genes: murE (EV656_102273, A0A4R2NW79)
  UDP-N-acetyl-alpha-D-muramoyl-L-alanyl-D-glutamate + meso-2,6-diaminopimelate + ATP = UDP-N-acetyl-alpha-D-muramoyl-L-alanyl-gamma-D-glutamyl-meso-2,6-diaminopimelate + ADP + phosphate + H(+) [RHEA:23676]
Member: peptidoglycan glycosyltransferase (EC 2.4.99.28). Genes: mrdB (EV656_11024, A0A4R2NJR9), EV656_10374 (A0A4R2NV97), EV656_101171 (A0A4R2NZR7), EV656_101300 (A0A4R2P0G7), mtgA (EV656_101680, A0A4R2P133)
  [GlcNAc-(1->4)-Mur2Ac(oyl-L-Ala-gamma-D-Glu-L-Lys-D-Ala-D-Ala)](n)-di-trans,octa-cis-undecaprenyl diphosphate + beta-D-GlcNAc-(1->4)-Mur2Ac(oyl-L-Ala-gamma-D-Glu-L-Lys-D-Ala-D-Ala)-di-trans,octa-cis-undecaprenyl diphosphate = [GlcNAc-(1->4)-Mur2Ac(oyl-L-Ala-gamma-D-Glu-L-Lys-D-Ala-D-Ala)](n+1)-di-trans,octa-cis-undecaprenyl diphosphate + di-trans,octa-cis-undecaprenyl diphosphate + H(+) [RHEA:23708]
Member: UDP-N-acetylmuramoyl-tripeptide--D-alanyl-D-alanine ligase (EC 6.3.2.10). Genes: murF (EV656_102272, A0A4R2NVZ0)
  D-alanyl-D-alanine + UDP-N-acetyl-alpha-D-muramoyl-L-alanyl-gamma-D-glutamyl-meso-2,6-diaminopimelate + ATP = UDP-N-acetyl-alpha-D-muramoyl-L-alanyl-gamma-D-glutamyl-meso-2,6-diaminopimeloyl-D-alanyl-D-alanine + ADP + phosphate + H(+) [RHEA:28374]
Member: phospho-N-acetylmuramoyl-pentapeptide-transferase (EC 2.7.8.13). Genes: mraY (EV656_102271, A0A4R2NXC0)
  UDP-N-acetyl-alpha-D-muramoyl-L-alanyl-gamma-D-glutamyl-meso-2,6-diaminopimeloyl-D-alanyl-D-alanine + di-trans,octa-cis-undecaprenyl phosphate = di-trans,octa-cis-undecaprenyl diphospho-N-acetyl-alpha-D-muramoyl-L-alanyl-D-glutamyl-meso-2,6-diaminopimeloyl-D-alanyl-D-alanine + UMP [RHEA:28386]
Member: undecaprenyldiphospho-muramoylpentapeptide beta-N-acetylglucosaminyltransferase (EC 2.4.1.227). Genes: murG (EV656_102265, A0A4R2NWE3)
  di-trans,octa-cis-undecaprenyl diphospho-N-acetyl-alpha-D-muramoyl-L-alanyl-D-glutamyl-meso-2,6-diaminopimeloyl-D-alanyl-D-alanine + UDP-N-acetyl-alpha-D-glucosamine = di-trans,octa-cis-undecaprenyl diphospho-[N-acetyl-alpha-D-glucosaminyl-(1->4)]-N-acetyl-alpha-D-muramoyl-L-alanyl-D-glutamyl-meso-2,6-diaminopimeloyl-D-alanyl-D-alanine + UDP + H(+) [RHEA:31227]
Other members. Genes: EV656_11937 (A0A4R2NHD5), EV656_11929 (A0A4R2NHJ8), EV656_11939 (A0A4R2NHK7), EV656_11649 (A0A4R2NHP0), EV656_10524 (A0A4R2NN46), EV656_102103 (A0A4R2NVT9), EV656_102390 (A0A4R2NWA0), EV656_10196 (A0A4R2NY56), murJ (EV656_102500, A0A4R2NYB9), EV656_101418 (A0A4R2NZ24), EV656_101416 (A0A4R2P0D0)
